Ubiquinone biosynthesis in Roseococcus suduntuyensis

Class: Cofactor biosynthesis. Proteins placed by automatic annotation (unreviewed entries).

Member: 4-hydroxybenzoate polyprenyltransferase (EC 2.5.1.39). Genes: ubiA (GGQ83_000911, A0A840ABG3)
  all-trans-octaprenyl diphosphate + 4-hydroxybenzoate = 4-hydroxy-3-(all-trans-octaprenyl)benzoate + diphosphate [RHEA:27782]
Member: 2-methoxy-6-polyprenyl-1,4-benzoquinol methylase (EC 2.1.1.201); demethylmenaquinone methyltransferase (EC 2.1.1.163). Genes: ubiE (GGQ83_003777, A0A840AGV4)
  a 2-methoxy-6-(all-trans-polyprenyl)benzene-1,4-diol + S-adenosyl-L-methionine = a 5-methoxy-2-methyl-3-(all-trans-polyprenyl)benzene-1,4-diol + S-adenosyl-L-homocysteine + H(+) [RHEA:28286]
  a 2-demethylmenaquinol + S-adenosyl-L-methionine = a menaquinol + S-adenosyl-L-homocysteine + H(+) [RHEA:42640]
Member: 3-demethylubiquinol 3-O-methyltransferase (EC 2.1.1.64); 2-polyprenyl-6-hydroxyphenol methylase (EC 2.1.1.222). Genes: ubiG (GGQ83_001850, A0A840AD50)
  a 3-demethylubiquinol + S-adenosyl-L-methionine = a ubiquinol + S-adenosyl-L-homocysteine + H(+) [RHEA:44380]
  a 3-(all-trans-polyprenyl)benzene-1,2-diol + S-adenosyl-L-methionine = a 2-methoxy-6-(all-trans-polyprenyl)phenol + S-adenosyl-L-homocysteine + H(+) [RHEA:31411]
Member: 3-demethoxyubiquinol 3-hydroxylase (EC 1.14.99.60). Genes: coq7 (GGQ83_002569, A0A840ADA0)
  a 5-methoxy-2-methyl-3-(all-trans-polyprenyl)benzene-1,4-diol + AH2 + O2 = a 3-demethylubiquinol + A + H2O [RHEA:50908]
Other members. Genes: GGQ83_000948 (A0A840A9H0)
